Organism: Sphingomonas yantingensis. Proteins placed by automatic annotation (unreviewed entries).

Sub-pathway: UDP from UMP (UMPK route)
Step 1 of 1: UMP kinase (EC 2.7.4.22). Genes: pyrH (FHR19_002074, A0A7W9AQX7)
  UMP + ATP = UDP + ADP [RHEA:24400]

Sub-pathway: CTP from UDP
Step 2 of 2: CTP synthase (glutamine hydrolyzing) (EC 6.3.4.2). Genes: pyrG (FHR19_002997, A0A7W9EKG1)
  UTP + L-glutamine + ATP + H2O = CTP + L-glutamate + ADP + phosphate + 2 H(+) [RHEA:26426]
  L-glutamine + H2O = L-glutamate + NH4(+) [RHEA:15889]
  UTP + NH4(+) + ATP = CTP + ADP + phosphate + 2 H(+) [RHEA:16597]

Pathway: CTP biosynthesis via de novo pathway (pyrimidine metabolism) in Sphingomonas yantingensis.
